One subsystem of EMBL GEMs Pluralibacter gergoviae FB2, a genome-scale metabolic model of Pluralibacter gergoviae FB2: 42 reactions and 49 genes.
The model file names no subsystems; reactions are grouped by the subsystem or pathway that their identifiers have in BiGG, VMH, KEGG or MetaCyc, so a group may be only a fragment of its pathway.

- N2-Acetyl-L-ornithine + H2O -> Acetate + Ornithine in the cytosol. Acetylornithine deacetylase (EC 3.5.1.16), encoded by WP_043081532.1 or WP_043085162.1.
- Carbamoyl phosphate + Ornithine <-> L-Citrulline + H+ + Phosphate in the cytosol. Ornithine carbamoyltransferase (EC 2.1.3.3), encoded by WP_043080804.1 or WP_043083180.1.
- L-Aspartate + ATP + L-Citrulline -> AMP + N(omega)-(L-Arginino)succinate + H+ + Diphosphate in the cytosol. Argininosuccinate synthase (EC 6.3.4.5), encoded by argG [WP_043080866_1] or argH [WP_043081535_1].
- N(omega)-(L-Arginino)succinate <-> L-Arginine + Fumarate in the cytosol. Argininosuccinate lyase (EC 4.3.2.1), encoded by argG [WP_043080866_1] or argH [WP_043081535_1].
- L-Arginine + H+ -> Agmatine + CO2 in the cytosol. Arginine decarboxylase (EC 4.1.1.19), encoded by WP_052097838.1 or WP_071883334.1.
- Agmatine + H2O -> Putrescine + Urea in the cytosol. Agmatinase (EC 3.5.3.11), encoded by speB [WP_043082092_1].
- 2-Oxoglutarate + Putrescine -> 4-Aminobutanal + L-Glutamate in the cytosol. Putrescine Transaminase (EC 2.6.1.82), encoded by WP_071883267.1.
- 4-Aminobutanal + H2O + NAD+ -> 4-Aminobutanoate + 2 H+ + NADH in the cytosol. Aminobutyraldehyde dehydrogenase (EC 1.2.1.3), encoded by WP_043083796.1 or WP_043086625.1.
- 4-Aminobutanoate + 2-Oxoglutarate -> L-Glutamate + Succinic semialdehyde in the cytosol. 4-aminobutyrate transaminase (EC 2.6.1.19), encoded by WP_043080979.1 or WP_043081740.1 or WP_043085358.1 or A8H26_RS11420 [WP_043086736_1].
- Acetyl-CoA + L-Glutamate -> N-Acetyl-L-glutamate + CoA + H+ in the cytosol. N-acetylglutamate synthase (EC 2.3.1.1), encoded by argA [WP_043082208_1].
- N-Acetyl-L-glutamate + ATP -> N-Acetyl-L-glutamyl 5-phosphate + ADP in the cytosol. Acetylglutamate kinase (EC 2.7.2.8), encoded by WP_043081534.1.
- N-Acetyl-L-glutamate 5-semialdehyde + NADP+ + Phosphate <-> N-Acetyl-L-glutamyl 5-phosphate + H+ + NADPH in the cytosol. N-acetyl-g-glutamyl-phosphate reductase (EC 1.2.1.38), encoded by WP_043081533.1.
- N2-Acetyl-L-ornithine + 2-Oxoglutarate <-> N-Acetyl-L-glutamate 5-semialdehyde + L-Glutamate in the cytosol. Acetylornithine transaminase (EC 2.6.1.11), encoded by argD [WP_043081162_1] or A8H26_RS11420 [WP_043086736_1].
- N-Acetyl-L-glutamate 5-semialdehyde + H2O -> Acetate + L-Glutamate 5-semialdehyde in the cytosol. N-acetylornithine deacetylase, encoded by WP_043081532.1 or WP_043085162.1.
- L-Glutamate 5-semialdehyde -> 1-Pyrroline-5-carboxylate + H+ + H2O in the cytosol. L-glutamate 5-semialdehyde dehydratase (spontaneous), spontaneous (no gene).
- 1-Pyrroline-5-carboxylate + 2 H2O + NAD+ -> L-Glutamate + H+ + NADH in the cytosol. 1-pyrroline-5-carboxylate dehydrogenase (EC 1.5.1.12), encoded by WP_043084622.1.
- ATP + L-Glutamate -> ADP + L-Glutamate 5-phosphate in the cytosol. Glutamate 5-kinase (EC 2.7.2.11), encoded by proB [WP_043085811_1].
- L-Glutamate 5-phosphate + H+ + NADPH -> L-Glutamate 5-semialdehyde + NADP+ + Phosphate in the cytosol. Glutamate-5-semialdehyde dehydrogenase (EC 1.2.1.41), encoded by proA [WP_043085809_1].
- L-Glutamate + 2-keto-4-methylthiobutyrate -> 2-Oxoglutarate + L-Methionine in the cytosol. 2-keto-4-methylthiobutyrate transamination (EC 2.6.1.5, 2.6.1.57), encoded by WP_043081678.1 or WP_043084933.1.
- 2-Oxoglutarate + Ornithine -> L-Glutamate + L-Glutamate 5-semialdehyde in the cytosol. Ornithine transaminase (EC 2.6.1.13), encoded by A8H26_RS11420 [WP_043086736_1] or WP_071883267.1.
- 2-Oxoglutarate + N2-Succinyl-L-ornithine -> L-Glutamate + N2-Succinyl-L-glutamate 5-semialdehyde in the cytosol. Succinylornithine transaminase (EC 2.6.1.81), encoded by argD [WP_043081162_1] or WP_043084394.1.
- H2O + NAD+ + N2-Succinyl-L-glutamate 5-semialdehyde -> 2 H+ + NADH + N2-Succinyl-L-glutamate in the cytosol. Succinylglutamic semialdehyde dehydrogenase (EC 1.2.1.71), encoded by WP_043084396.1.
- H2O + N2-Succinyl-L-glutamate -> L-Glutamate + Succinate in the cytosol. Succinylglutamate desuccinylase (EC 3.5.1.96), encoded by WP_043084393.1.
- 1-Pyrroline-5-carboxylate + 2 H+ + NADPH -> NADP+ + L-Proline in the cytosol. Pyrroline-5-carboxylate reductase (EC 1.5.1.2), encoded by proC [WP_043085719_1].
- FAD + L-Proline -> 1-Pyrroline-5-carboxylate + FADH2 + H+ in the cytosol. Proline dehydrogenase (EC 1.5.99.8), encoded by WP_043084622.1.
- H2O + NAD+ + Succinic semialdehyde -> 2 H+ + NADH + Succinate in the cytosol. Succinate-semialdehyde dehydrogenase (NAD) (EC 1.2.1.24), encoded by WP_043081651.1 or WP_043081741.1 or WP_043083954.1 or A8H26_RS08425 [WP_043086184_1].
- H2O + NADP+ + Succinic semialdehyde -> 2 H+ + NADPH + Succinate in the cytosol. Succinate-semialdehyde dehydrogenase (NADP) (EC 1.2.1.79), encoded by WP_043081741.1 or WP_043083954.1 or A8H26_RS08425 [WP_043086184_1].
- S-Adenosylmethioninamine + Putrescine -> 5-Methylthioadenosine + H+ + Spermidine in the cytosol. Spermidine synthase (EC 2.5.1.16), encoded by WP_043085967.1.
- 5-Methylthioadenosine + H2O -> 5-Methylthio-D-ribose + Adenine in the cytosol. Methylthioadenosine nucleosidase (EC 3.2.2.9), encoded by WP_043085931.1.
- 5-Methylthio-D-ribose + ATP -> ADP + H+ + 5-Methylthio-5-deoxy-D-ribose 1-phosphate in the cytosol. 5-methylthioribose kinase (EC 2.7.1.100), encoded by WP_043085305.1.
- 5-Methylthio-5-deoxy-D-ribose 1-phosphate <-> 5-Methylthio-5-deoxy-D-ribulose 1-phosphate in the cytosol. 5-methylthioribose-1-phosphate isomerase (EC 5.3.1.23), encoded by WP_043085304.1.
- 5-Methylthio-5-deoxy-D-ribulose 1-phosphate -> H2O + 2,3-diketo-5-methylthio-1-phosphopentane in the cytosol. 5-Methylthio-5-deoxy-D-ribulose 1-phosphate dehydratase (EC 4.2.1.109), encoded by A8H26_RS11870 [WP_043085299_1].
- 3 H2O + 2 NAD+ + 2,3-diketo-5-methylthio-1-phosphopentane -> Formate + 4 H+ + 2 NADH + Phosphate + 2-keto-4-methylthiobutyrate in the cytosol. 2,3-diketo-5-methylthio-1-phosphopentane degradation reaction, no gene assigned.
- ATP + Reduced glutathione + Spermidine -> ADP + Glutathionylspermidine + H+ + Phosphate in the cytosol. Glutathionylspermidine synthetase (EC 6.3.1.8, 6.3.1.9), encoded by gss [WP_043081982_1].
- Glutathionylspermidine + H2O -> Reduced glutathione + Spermidine in the cytosol. Glutathionylspermidine amidase (EC 3.5.1.-, 3.5.1.78), encoded by gss [WP_043081982_1].
- L-Arginine + Succinyl-CoA -> CoA + H+ + N2-Succinyl-L-arginine in the cytosol. Arginine succinyltransferase (EC 2.3.1.109), encoded by astA [WP_043084397_1].
- 2 H+ + 2 H2O + N2-Succinyl-L-arginine -> CO2 + 2 Ammonium + N2-Succinyl-L-ornithine in the cytosol. Succinylarginine dihydrolase (EC 3.5.3.23), encoded by WP_043084394.1.
- H+ + Ornithine -> CO2 + Putrescine in the cytosol. Ornithine Decarboxylase (EC 4.1.1.17), encoded by WP_043082064.1 or WP_043085195.1.
- S-Adenosyl-L-methionine + H+ -> S-Adenosylmethioninamine + CO2 in the cytosol. Adenosylmethionine decarboxylase (EC 4.1.1.50), encoded by speD [WP_043085968_1].
- H2O + L-Prolinylglycine -> Glycine + L-Proline in the cytosol. Aminopeptidase (pro-gly), encoded by pepA [WP_043080798_1] or WP_043082536.1 or pepN [WP_043084765_1] or WP_043085818.1.
- L-Arginine + H+ -> Agmatine + CO2 in the periplasm. Arginine decarboxylase (EC 4.1.1.19), encoded by WP_071883334.1.
- 2 ATP + L-Glutamine + H2O + Bicarbonate -> 2 ADP + Carbamoyl phosphate + L-Glutamate + 2 H+ + Phosphate in the cytosol. Carbamoyl-phosphate synthase (glutamine-hydrolysing) (EC 6.3.5.5), encoded by carB [WP_043086056_1] or WP_043086058.1 or (carB [WP_043086056_1] and WP_043086058.1).

Genes: WP_043080979.1, WP_043081740.1, WP_043085358.1, A8H26_RS11420, WP_043083796.1, WP_043086625.1, WP_043081534.1, argA, WP_043081532.1, WP_043085162.1, argD, speD, speB, WP_043081533.1, pepA, WP_043082536.1, pepN, WP_043085818.1, WP_052097838.1, WP_071883334.1, argG, argH, astA, carB, WP_043086058.1, proA, proB, gss, A8H26_RS11870, WP_043085931.1, WP_043085304.1, WP_043085305.1, WP_043080804.1, WP_043083180.1, WP_043082064.1, WP_043085195.1, WP_071883267.1, WP_043084622.1, proC, WP_043084394.1, WP_043084393.1, WP_043084396.1, WP_043085967.1, WP_043081651.1, WP_043081741.1, WP_043083954.1, A8H26_RS08425, WP_043081678.1, WP_043084933.1

Subsystem: Arginine and proline metabolism